Photosystem I in Idiomarina loihiensis L2TR

Genome GCF_000008465.1 (Gammaproteobacteria); 1 of 17 orthologous groups present.

- Ycf3, Photosystem I assembly protein Ycf3, contains TPR repeats (COG5713): IL_RS05105 (WP_011234250.1, 610 aa)
Not found in this genome: PsaA (COG5701), PsaB (COG5702), PsaC (COG5703), PsaD (COG5704), PsaE (COG5705), PsaF (COG5706), PsaI (COG5707), PsaJ (COG5708), PsaK (COG5709), PsaL (COG5710), PsaM (COG5711), Ycf4 (COG5712), Ycf37 (COG5714), Ycf33 (COG5715), LHCA5 (COG5743), PsaX (COG5745)
